UDP-alpha-D-glucuronate biosynthesis in Aliiroseovarius pelagivivens

Class: Nucleotide-sugar biosynthesis. Proteins placed by automatic annotation (unreviewed entries).

Sub-pathway: UDP-alpha-D-glucuronate from UDP-alpha-D-glucose
Step 1 of 1: UDP-glucose 6-dehydrogenase (EC 1.1.1.22). Genes: rkpK (ALP8811_02641, A0A2R8ARM1)
  UDP-alpha-D-glucose + 2 NAD(+) + H2O = UDP-alpha-D-glucuronate + 2 NADH + 3 H(+) [RHEA:23596]
